EMBL GEMs Buchnera aphidicola Tuberolachnus salignus BTs: Cell Envelope Biosynthesis
Organism: Buchnera aphidicola Tuberolachnus salignus BTs
68 reactions and 6 genes.
The model file names no subsystems; reactions are grouped by the subsystem or pathway that their identifiers have in BiGG, VMH, KEGG or MetaCyc, so a group may be only a fragment of its pathway.

- Acetoacetyl-ACP + H+ + NADPH <-> (3R)-3-Hydroxyacyl-[acyl-carrier protein] + NADP+ in the cytosol. 3-oxoacyl-[acyl-carrier-protein] reductase (n-C4:0) (EC 1.1.1.100), encoded by WP_075472658.1.
- (3R)-3-Hydroxyacyl-[acyl-carrier protein] -> But-2-enoyl-[acyl-carrier protein] + H2O in the cytosol. 3-hydroxyacyl-[acyl-carrier-protein] dehydratase (n-C4:0) (EC 4.2.1.58), encoded by WP_075472518.1.
- But-2-enoyl-[acyl-carrier protein] + H+ + NADH -> Butyryl-ACP (n-C4:0ACP) + NAD+ in the cytosol. Enoyl-[acyl-carrier-protein] reductase (NADH) (n-C4:0) (EC 2.3.1.-), encoded by WP_075472551.1.
- Butyryl-ACP (n-C4:0ACP) + H+ + Malonyl-[acyl-carrier protein] -> 3-Oxohexanoyl-[acyl-carrier protein] + Acyl carrier protein + CO2 in the cytosol. 3-oxoacyl-[acyl-carrier-protein] synthase (n-C6:0) (EC 2.3.1.86), encoded by WP_075472332.1.
- 3-Oxohexanoyl-[acyl-carrier protein] + H+ + NADPH <-> (R)-3-Hydroxyhexanoyl-[acyl-carrier protein] + NADP+ in the cytosol. 3-oxoacyl-[acyl-carrier-protein] reductase (n-C6:0) (EC 2.3.1.86), encoded by WP_075472658.1.
- (R)-3-Hydroxyhexanoyl-[acyl-carrier protein] -> H2O + Trans-Hex-2-enoyl-[acyl-carrier protein] in the cytosol. 3-hydroxyacyl-[acyl-carrier-protein] dehydratase (n-C6:0) (EC 4.2.1.59), encoded by WP_075472518.1.
- H+ + NADH + Trans-Hex-2-enoyl-[acyl-carrier protein] -> Hexanoyl-ACP (n-C6:0ACP) + NAD+ in the cytosol. Enoyl-[acyl-carrier-protein] reductase (NADH) (n-C6:0) (EC 2.3.1.-), encoded by WP_075472551.1.
- H+ + Hexanoyl-ACP (n-C6:0ACP) + Malonyl-[acyl-carrier protein] -> 3-Oxooctanoyl-[acyl-carrier protein] + Acyl carrier protein + CO2 in the cytosol. 3-oxoacyl-[acyl-carrier-protein] synthase (n-C8:0) (EC 2.3.1.86), encoded by WP_075472332.1.
- 3-Oxooctanoyl-[acyl-carrier protein] + H+ + NADPH <-> (R)-3-Hydroxyoctanoyl-[acyl-carrier protein] + NADP+ in the cytosol. 3-oxoacyl-[acyl-carrier-protein] reductase (n-C8:0) (EC 2.3.1.86), encoded by WP_075472658.1.
- (R)-3-Hydroxyoctanoyl-[acyl-carrier protein] -> H2O + Trans-Oct-2-enoyl-[acyl-carrier protein] in the cytosol. 3-hydroxyacyl-[acyl-carrier-protein] dehydratase (n-C8:0) (EC 4.2.1.59), encoded by WP_075472518.1.
- H+ + NADH + Trans-Oct-2-enoyl-[acyl-carrier protein] -> NAD+ + Octanoyl-ACP (n-C8:0ACP) in the cytosol. Enoyl-[acyl-carrier-protein] reductase (NADH) (n-C8:0) (EC 2.3.1.-), encoded by WP_075472551.1.
- H+ + Malonyl-[acyl-carrier protein] + Octanoyl-ACP (n-C8:0ACP) -> 3-Oxodecanoyl-[acyl-carrier protein] + Acyl carrier protein + CO2 in the cytosol. 3-oxoacyl-[acyl-carrier-protein] synthase (n-C10:0) (EC 2.3.1.86), encoded by WP_075472332.1.
- 3-Oxodecanoyl-[acyl-carrier protein] + H+ + NADPH <-> (R)-3-Hydroxydecanoyl-[acyl-carrier protein] + NADP+ in the cytosol. 3-oxoacyl-[acyl-carrier-protein] reductase (n-C10:0) (EC 2.3.1.86), encoded by WP_075472658.1.
- (R)-3-Hydroxydecanoyl-[acyl-carrier protein] -> H2O + Trans-Dec-2-enoyl-[acyl-carrier protein] in the cytosol. 3-hydroxyacyl-[acyl-carrier-protein] dehydratase (n-C10:0) (EC 4.2.1.59), encoded by WP_075472518.1.
- H+ + NADH + Trans-Dec-2-enoyl-[acyl-carrier protein] -> Decanoyl-ACP (n-C10:0ACP) + NAD+ in the cytosol. Enoyl-[acyl-carrier-protein] reductase (NADH) (n-C10:0) (EC 2.3.1.-), encoded by WP_075472551.1.
- Decanoyl-ACP (n-C10:0ACP) + H+ + Malonyl-[acyl-carrier protein] -> 3-Oxododecanoyl-[acyl-carrier protein] + Acyl carrier protein + CO2 in the cytosol. 3-oxoacyl-[acyl-carrier-protein] synthase (n-C12:0) (EC 2.3.1.86), encoded by WP_075472332.1.
- 3-Oxododecanoyl-[acyl-carrier protein] + H+ + NADPH <-> (R)-3-Hydroxydodecanoyl-[acyl-carrier protein] + NADP+ in the cytosol. 3-oxoacyl-[acyl-carrier-protein] reductase (n-C12:0) (EC 2.3.1.86), encoded by WP_075472658.1.
- (R)-3-Hydroxydodecanoyl-[acyl-carrier protein] -> H2O + Trans-Dodec-2-enoyl-[acyl-carrier protein] in the cytosol. 3-hydroxyacyl-[acyl-carrier-protein] dehydratase (n-C12:0) (EC 4.2.1.59), encoded by WP_075472518.1.
- H+ + NADH + Trans-Dodec-2-enoyl-[acyl-carrier protein] -> Dodecanoyl-ACP (n-C12:0ACP) + NAD+ in the cytosol. Enoyl-[acyl-carrier-protein] reductase (NADH) (n-C12:0) (EC 2.3.1.-), encoded by WP_075472551.1.
- Dodecanoyl-ACP (n-C12:0ACP) + H+ + Malonyl-[acyl-carrier protein] -> 3-Oxotetradecanoyl-[acyl-carrier protein] + Acyl carrier protein + CO2 in the cytosol. 3-oxoacyl-[acyl-carrier-protein] synthase (n-C14:0) (EC 2.3.1.86), encoded by WP_075472332.1.
- 3-Oxotetradecanoyl-[acyl-carrier protein] + H+ + NADPH <-> (R)-3-Hydroxytetradecanoyl-[acyl-carrier protein] + NADP+ in the cytosol. 3-oxoacyl-[acyl-carrier-protein] reductase (n-C14:0) (EC 2.3.1.86), encoded by WP_075472658.1.
- (R)-3-Hydroxytetradecanoyl-[acyl-carrier protein] -> H2O + Trans-Tetradec-2-enoyl-[acyl-carrier protein] in the cytosol. 3-hydroxyacyl-[acyl-carrier-protein] dehydratase (n-C14:0) (EC 4.2.1.59), encoded by WP_075472518.1.
- H+ + NADH + Trans-Tetradec-2-enoyl-[acyl-carrier protein] -> Myristoyl-ACP (n-C14:0ACP) + NAD+ in the cytosol. Enoyl-[acyl-carrier-protein] reductase (NADH) (n-C14:0) (EC 2.3.1.-), encoded by WP_075472551.1.
- H+ + Malonyl-[acyl-carrier protein] + Myristoyl-ACP (n-C14:0ACP) -> 3-Oxohexadecanoyl-[acyl-carrier protein] + Acyl carrier protein + CO2 in the cytosol. 3-oxoacyl-[acyl-carrier-protein] synthase (n-C16:0) (EC 2.3.1.86), encoded by WP_075472332.1.
- 3-Oxohexadecanoyl-[acyl-carrier protein] + H+ + NADPH <-> R-3-hydroxypalmitoyl-[acyl-carrier protein] + NADP+ in the cytosol. 3-oxoacyl-[acyl-carrier-protein] reductase (n-C16:0) (EC 2.3.1.86), encoded by WP_075472658.1.
- R-3-hydroxypalmitoyl-[acyl-carrier protein] -> H2O + Trans-Hexadec-2-enoyl-[acyl-carrier protein] in the cytosol. 3-hydroxyacyl-[acyl-carrier-protein] dehydratase (n-C16:0) (EC 4.2.1.59), encoded by WP_075472518.1.
- H+ + NADH + Trans-Hexadec-2-enoyl-[acyl-carrier protein] -> NAD+ + Palmitoyl-ACP (n-C16:0ACP) in the cytosol. Enoyl-[acyl-carrier-protein] reductase (NADH) (n-C16:0) (EC 1.3.1.9), encoded by WP_075472551.1.
- H+ + Malonyl-[acyl-carrier protein] + Palmitoyl-ACP (n-C16:0ACP) -> 3-Oxooctadecanoyl-[acyl-carrier protein] + Acyl carrier protein + CO2 in the cytosol. 3-oxoacyl-[acyl-carrier-protein] synthase (n-C18:0) (EC 2.3.1.41), encoded by WP_075472332.1.
- 3-Oxooctadecanoyl-[acyl-carrier protein] + H+ + NADPH <-> (R)-3-Hydroxyoctadecanoyl-[acyl-carrier protein] + NADP+ in the cytosol. 3-oxoacyl-[acyl-carrier-protein] reductase (n-C18:0) (EC 1.1.1.100), encoded by WP_075472658.1.
- (R)-3-Hydroxyoctadecanoyl-[acyl-carrier protein] -> H2O + Trans-octadec-2-enoyl-[acyl-carrier protein] in the cytosol. 3-hydroxyacyl-[acyl-carrier-protein] dehydratase (n-C18:0) (EC 4.2.1.61), encoded by WP_075472518.1.
- H+ + NADH + Trans-octadec-2-enoyl-[acyl-carrier protein] -> NAD+ + Octadecanoyl-ACP (n-C18:0ACP) in the cytosol. Enoyl-[acyl-carrier-protein] reductase (NADH) (n-C18:0) (EC 1.3.1.9), encoded by WP_075472551.1.
- H+ + NADPH + Trans-octadec-2-enoyl-[acyl-carrier protein] -> NADP+ + Octadecanoyl-ACP (n-C18:0ACP) in the cytosol. Enoyl-[acyl-carrier-protein] reductase (NADPH) (n-C18:0) (EC 1.3.1.10), encoded by WP_075472551.1.
- H+ + NADPH + Trans-Hexadec-2-enoyl-[acyl-carrier protein] -> NADP+ + Palmitoyl-ACP (n-C16:0ACP) in the cytosol. Enoyl-[acyl-carrier-protein] reductase (NADPH) (n-C16:0) (EC 1.3.1.10), encoded by WP_075472551.1.
- H+ + NADPH + Trans-Tetradec-2-enoyl-[acyl-carrier protein] -> Myristoyl-ACP (n-C14:0ACP) + NADP+ in the cytosol. Enoyl-[acyl-carrier-protein] reductase (NADPH) (n-C14:0) (EC 2.3.1.86), encoded by WP_075472551.1.
- H+ + NADPH + Trans-Dodec-2-enoyl-[acyl-carrier protein] -> Dodecanoyl-ACP (n-C12:0ACP) + NADP+ in the cytosol. Enoyl-[acyl-carrier-protein] reductase (NADPH) (n-C12:0) (EC 2.3.1.86), encoded by WP_075472551.1.
- H+ + NADPH + Trans-Dec-2-enoyl-[acyl-carrier protein] -> Decanoyl-ACP (n-C10:0ACP) + NADP+ in the cytosol. Enoyl-[acyl-carrier-protein] reductase (NADPH) (n-C10:0) (EC 2.3.1.86), encoded by WP_075472551.1.
- Trans-Dec-2-enoyl-[acyl-carrier protein] <-> Cis-dec-3-enoyl-[acyl-carrier protein] (n-C10:1) in the cytosol. Trans-2-decenoyl-ACP isomerase, encoded by WP_075472518.1.
- Cis-dec-3-enoyl-[acyl-carrier protein] (n-C10:1) + H+ + Malonyl-[acyl-carrier protein] -> 3-oxo-cis-dodec-5-enoyl-[acyl-carrier protein] + Acyl carrier protein + CO2 in the cytosol. 3-oxoacyl-[acyl-carrier-protein] synthase (n-C12:1) (EC 2.3.1.41), encoded by WP_075472332.1.
- 3-oxo-cis-dodec-5-enoyl-[acyl-carrier protein] + H+ + NADPH -> (R)-3-hydroxy-cis-dodec-5-enoyl-[acyl-carrier protein] + NADP+ in the cytosol. 3-oxoacyl-[acyl-carrier-protein] reductase (n-C12:1) (EC 1.1.1.100), encoded by WP_075472658.1.
- (R)-3-hydroxy-cis-dodec-5-enoyl-[acyl-carrier protein] -> H2O + Trans-3-cis-5-dodecenoyl-[acyl-carrier protein] in the cytosol. 3-hydroxyacyl-[acyl-carrier-protein] dehydratase (n-C12:1) (EC 4.2.1.61), encoded by WP_075472518.1.
- H+ + NADH + Trans-3-cis-5-dodecenoyl-[acyl-carrier protein] -> Cis-dodec-5-enoyl-[acyl-carrier protein] (n-C12:1) + NAD+ in the cytosol. Enoyl-[acyl-carrier-protein] reductase (NADH) (n-C12:1) (EC 1.3.1.9), encoded by WP_075472551.1.
- Cis-dodec-5-enoyl-[acyl-carrier protein] (n-C12:1) + H+ + Malonyl-[acyl-carrier protein] -> 3-oxo-cis-myristol-7-eoyl-[acyl-carrier protein] + Acyl carrier protein + CO2 in the cytosol. 3-oxoacyl-[acyl-carrier-protein] synthase (n-C14:1) (EC 2.3.1.41), encoded by WP_075472332.1.
- 3-oxo-cis-myristol-7-eoyl-[acyl-carrier protein] + H+ + NADPH -> (R)-3-hydroxy-cis-myristol-7-eoyl-[acyl-carrier protein] + NADP+ in the cytosol. 3-oxoacyl-[acyl-carrier-protein] reductase (n-C14:1) (EC 1.1.1.100), encoded by WP_075472658.1.
- (R)-3-hydroxy-cis-myristol-7-eoyl-[acyl-carrier protein] -> H2O + Trans-3-cis-7-myristoleoyl-[acyl-carrier protein] in the cytosol. 3-hydroxyacyl-[acyl-carrier-protein] dehydratase (n-C14:1) (EC 4.2.1.61), encoded by WP_075472518.1.
- H+ + NADH + Trans-3-cis-7-myristoleoyl-[acyl-carrier protein] -> NAD+ + Cis-tetradec-7-enoyl-[acyl-carrier protein] (n-C14:1) in the cytosol. Enoyl-[acyl-carrier-protein] reductase (NADH) (n-C14:1) (EC 1.3.1.9), encoded by WP_075472551.1.
- H+ + Malonyl-[acyl-carrier protein] + Cis-tetradec-7-enoyl-[acyl-carrier protein] (n-C14:1) -> 3-oxo-cis-palm-9-eoyl-[acyl-carrier protein] + Acyl carrier protein + CO2 in the cytosol. 3-oxoacyl-[acyl-carrier-protein] synthase (n-C16:1) (EC 2.3.1.41), encoded by WP_075472332.1.
- 3-oxo-cis-palm-9-eoyl-[acyl-carrier protein] + H+ + NADPH -> (R)-3-hydroxy-cis-palm-9-eoyl-[acyl-carrier protein] + NADP+ in the cytosol. 3-oxoacyl-[acyl-carrier-protein] reductase (n-C16:1) (EC 1.1.1.100), encoded by WP_075472658.1.
- (R)-3-hydroxy-cis-palm-9-eoyl-[acyl-carrier protein] -> H2O + Trans-3-cis-9-palmitoleoyl-[acyl-carrier protein] in the cytosol. 3-hydroxyacyl-[acyl-carrier-protein] dehydratase (n-C16:1) (EC 4.2.1.61), encoded by WP_075472518.1.
- H+ + NADH + Trans-3-cis-9-palmitoleoyl-[acyl-carrier protein] -> Cis-hexadec-9-enoyl-[acyl-carrier protein] (n-C16:1) + NAD+ in the cytosol. Enoyl-[acyl-carrier-protein] reductase (NADH) (n-C16:1) (EC 1.3.1.9), encoded by WP_075472551.1.
- H+ + Cis-hexadec-9-enoyl-[acyl-carrier protein] (n-C16:1) + Malonyl-[acyl-carrier protein] -> 3-oxo-cis-vacc-11-enoyl-[acyl-carrier protein] + Acyl carrier protein + CO2 in the cytosol. 3-oxoacyl-[acyl-carrier-protein] synthase (n-C18:1) (EC 2.3.1.179), no gene assigned.
- 3-oxo-cis-vacc-11-enoyl-[acyl-carrier protein] + H+ + NADPH -> (R)-3-hydroxy-cis-vacc-11-enoyl-[acyl-carrier protein] + NADP+ in the cytosol. 3-oxoacyl-[acyl-carrier-protein] reductase (n-C18:1) (EC 1.1.1.100), encoded by WP_075472658.1.
- (R)-3-hydroxy-cis-vacc-11-enoyl-[acyl-carrier protein] -> H2O + Trans-3-cis-11-vacceoyl-[acyl-carrier protein] in the cytosol. 3-hydroxyacyl-[acyl-carrier-protein] dehydratase (n-C18:1) (EC 4.2.1.61), encoded by WP_075472518.1.
- H+ + NADH + Trans-3-cis-11-vacceoyl-[acyl-carrier protein] -> NAD+ + Cis-octadec-11-enoyl-[acyl-carrier protein] (n-C18:1) in the cytosol. Enoyl-[acyl-carrier-protein] reductase (NADH) (n-C18:1) (EC 1.3.1.9), encoded by WP_075472551.1.
- H+ + NADPH + Trans-3-cis-11-vacceoyl-[acyl-carrier protein] -> NADP+ + Cis-octadec-11-enoyl-[acyl-carrier protein] (n-C18:1) in the cytosol. Enoyl-[acyl-carrier-protein] reductase (NADPH) (n-C18:1) (EC 1.3.1.10), encoded by WP_075472551.1.
- H+ + NADPH + Trans-3-cis-9-palmitoleoyl-[acyl-carrier protein] -> Cis-hexadec-9-enoyl-[acyl-carrier protein] (n-C16:1) + NADP+ in the cytosol. Enoyl-[acyl-carrier-protein] reductase (NADPH) (n-C16:1) (EC 1.3.1.10), encoded by WP_075472551.1.
- H+ + NADPH + Trans-3-cis-7-myristoleoyl-[acyl-carrier protein] -> NADP+ + Cis-tetradec-7-enoyl-[acyl-carrier protein] (n-C14:1) in the cytosol. Enoyl-[acyl-carrier-protein] reductase (NADPH) (n-C14:1) (EC 1.3.1.10), encoded by WP_075472551.1.
- H+ + NADPH + Trans-3-cis-5-dodecenoyl-[acyl-carrier protein] -> Cis-dodec-5-enoyl-[acyl-carrier protein] (n-C12:1) + NADP+ in the cytosol. Enoyl-[acyl-carrier-protein] reductase (NADPH) (n-C12:1) (EC 1.3.1.10), encoded by WP_075472551.1.
- H+ + NADPH + Trans-Oct-2-enoyl-[acyl-carrier protein] -> NADP+ + Octanoyl-ACP (n-C8:0ACP) in the cytosol. Enoyl-[acyl-carrier-protein] reductase (NADPH) (n-C8:0) (EC 2.3.1.86), encoded by WP_075472551.1.
- H+ + NADPH + Trans-Hex-2-enoyl-[acyl-carrier protein] -> Hexanoyl-ACP (n-C6:0ACP) + NADP+ in the cytosol. Enoyl-[acyl-carrier-protein] reductase (NADPH) (n-C6:0) (EC 2.3.1.86), encoded by WP_075472551.1.
- But-2-enoyl-[acyl-carrier protein] + H+ + NADPH -> Butyryl-ACP (n-C4:0ACP) + NADP+ in the cytosol. Enoyl-[acyl-carrier-protein] reductase (NADPH) (n-C4:0) (EC 2.3.1.86), encoded by WP_075472551.1.
- ATP [cytosol] + CoA [cytosol] + H+ [periplasm] + Tetradecenoate (n-C14:1) [periplasm] -> AMP [cytosol] + H+ [cytosol] + Diphosphate [cytosol] + Tetradecenoyl-CoA (n-C14:1CoA) [cytosol]. Fatty-acid-CoA ligase (tetradecenoate transport via vectoral Co-A coupling), no gene assigned.
- H2O + Tetradecenoyl-CoA (n-C14:1CoA) -> CoA + H+ + Tetradecenoate (n-C14:1) in the cytosol. Fatty-acid-CoA thioesterase (tetradecenoate), no gene assigned.
- ATP [cytosol] + CoA [cytosol] + H+ [periplasm] + Hexadecanoate (n-C16:0) [periplasm] -> AMP [cytosol] + H+ [cytosol] + Palmitoyl-CoA (n-C16:0CoA) [cytosol] + Diphosphate [cytosol]. Fatty-acid-CoA ligase (hexadecanoate transport via vectoral Co-A coupling), no gene assigned.
- H2O + Palmitoyl-CoA (n-C16:0CoA) -> CoA + H+ + Hexadecanoate (n-C16:0) in the cytosol. Fatty-acid-CoA thioesterase (hexadecanoate) (EC 3.1.2.22), encoded by WP_075472563.1.
- ATP [cytosol] + CoA [cytosol] + H+ [periplasm] + Hexadecenoate (n-C16:1) [periplasm] -> AMP [cytosol] + H+ [cytosol] + Hexadecenoyl-CoA (n-C16:1CoA) [cytosol] + Diphosphate [cytosol]. Fatty-acid-CoA ligase (hexadecenoate transport via vectoral Co-A coupling), no gene assigned.
- H2O + Hexadecenoyl-CoA (n-C16:1CoA) -> CoA + H+ + Hexadecenoate (n-C16:1) in the cytosol. Fatty-acid-CoA thioesterase (hexadecenoate), encoded by WP_075472563.1.
- H2O + 1D-myo-Inositol 1-phosphate -> Myo-Inositol + Phosphate in the cytosol. Myo-inositol 1-phosphatase (EC 3.1.3.25), encoded by WP_075472569.1.
- Undecaprenyl-diphospho-N-acetylmuramoyl-(N-acetylglucosamine)-L-ala-D-glu-meso-2,6-diaminopimeloyl-D-ala-D-ala [cytosol] <-> Undecaprenyl-diphospho-N-acetylmuramoyl-(N-acetylglucosamine)-L-ala-D-glu-meso-2,6-diaminopimeloyl-D-ala-D-ala [extracellular space]. PBP substrate translocator, no gene assigned.